# Thiamine metabolism - Mycobacterium marseillense
KEGG pathway mmal00730
Organism: Mycobacterium marseillense (Prokaryotes > Bacteria > Actinomycetota > Mycobacterium)
Genes are placed on KEGG's reference pathway by orthology. The organism may not use every step.
Class: Metabolism > Metabolism of cofactors and vitamins

Thiamine biosynthesis, prokaryotes, AIR (+ DXP/glycine) => TMP/TPP (module M00895, partly present):
1) Sulfur-carrier protein => Adenylyl-[sulfur-carrier protein]. Reaction R07459. No gene is listed for this step.
2) Adenylyl-[sulfur-carrier protein] => Thiocarboxy-[sulfur-carrier protein]. Reaction R07461. No gene is listed for this step.
3) New starting compound: Glycine => Iminoglycine. Glycine + Oxygen <=> Iminoglycine + Hydrogen peroxide (R07463, EC 1.4.3.19). Catalysed by glycine oxidase: thiO (CKJ54_22170).
4) 1-Deoxy-D-xylulose 5-phosphate + Iminoglycine + Thiocarboxy-[sulfur-carrier protein] => 2-[(2R,5Z)-2-Carboxy-4-methylthiazol-5(2H)-ylidene]ethyl phosphate. 1-Deoxy-D-xylulose 5-phosphate + Iminoglycine + Thiocarboxy-[sulfur-carrier protein] <=> 2-[(2R,5Z)-2-Carboxy-4-methylthiazol-5(2H)-ylidene]ethyl phosphate + Sulfur-carrier protein + 2 H2O (R10247, EC 2.8.1.10). Catalysed by thiazole synthase: thiG (CKJ54_22160).
5) 2-[(2R,5Z)-2-Carboxy-4-methylthiazol-5(2H)-ylidene]ethyl phosphate => 2-(2-Carboxy-4-methylthiazol-5-yl)ethyl phosphate. Reaction R09977. No gene is listed for this step.
6) New starting compound: Aminoimidazole ribotide => 4-Amino-2-methyl-5-(phosphooxymethyl)pyrimidine. Aminoimidazole ribotide + S-Adenosyl-L-methionine <=> 4-Amino-2-methyl-5-(phosphooxymethyl)pyrimidine + 5'-Deoxyadenosine + L-Methionine + Formate + CO (R03472, EC 4.1.99.17). Catalysed by phosphomethylpyrimidine synthase: CKJ54_22050.
7) 4-Amino-2-methyl-5-(phosphooxymethyl)pyrimidine => 4-Amino-5-hydroxymethyl-2-methylpyrimidine diphosphate. ATP + 4-Amino-2-methyl-5-(phosphooxymethyl)pyrimidine <=> ADP + 4-Amino-5-hydroxymethyl-2-methylpyrimidine diphosphate (R04509, EC 2.7.4.7). Catalysed by hydroxymethylpyrimidine/phosphomethylpyrimidine kinase: thiD (CKJ54_22060).
8) 4-Amino-5-hydroxymethyl-2-methylpyrimidine diphosphate + 2-(2-Carboxy-4-methylthiazol-5-yl)ethyl phosphate => Thiamin monophosphate. 4-Amino-5-hydroxymethyl-2-methylpyrimidine diphosphate + 2-(2-Carboxy-4-methylthiazol-5-yl)ethyl phosphate <=> Thiamin monophosphate + Diphosphate + CO2 (R10712, EC 2.5.1.3). Catalysed by thiamine-phosphate pyrophosphorylase: CKJ54_22175.
9) Thiamin monophosphate => Thiamin diphosphate. ATP + Thiamin monophosphate <=> ADP + Thiamin diphosphate (R00617, EC 2.7.4.16). Catalysed by thiamine-monophosphate kinase: CKJ54_17275.

Thiamine salvage pathway, HMP/HET => TMP (module M00899, partly present):
1) 5-(2-Hydroxyethyl)-4-methylthiazole => 4-Methyl-5-(2-phosphooxyethyl)thiazole. Reaction R04448. No gene is listed for this step.
2) New starting compound: 4-Amino-5-hydroxymethyl-2-methylpyrimidine => 4-Amino-2-methyl-5-(phosphooxymethyl)pyrimidine. ATP + 4-Amino-5-hydroxymethyl-2-methylpyrimidine <=> ADP + 4-Amino-2-methyl-5-(phosphooxymethyl)pyrimidine (R03471, EC 2.7.1.49). Catalysed by hydroxymethylpyrimidine/phosphomethylpyrimidine kinase: thiD.
3) 4-Amino-2-methyl-5-(phosphooxymethyl)pyrimidine => 4-Amino-5-hydroxymethyl-2-methylpyrimidine diphosphate. Reaction R04509 (thiD), as in step 7 of module M00895.
4) 4-Amino-5-hydroxymethyl-2-methylpyrimidine diphosphate + 4-Methyl-5-(2-phosphooxyethyl)thiazole => Thiamin monophosphate. 4-Amino-5-hydroxymethyl-2-methylpyrimidine diphosphate + 4-Methyl-5-(2-phosphooxyethyl)thiazole <=> Diphosphate + Thiamin monophosphate (R03223, EC 2.5.1.3). Catalysed by thiamine-phosphate pyrophosphorylase: CKJ54_22175.

Further reactions:
Thiamin monophosphate => Thiamine. Thiamin monophosphate + H2O <=> Thiamine + Orthophosphate (R02135, EC 3.1.3.100). Catalysed by ribosome biogenesis GTPase / thiamine phosphate phosphatase: rsgA (CKJ54_19165).
Thiamin diphosphate => Thiamin monophosphate. Thiamin diphosphate + H2O <=> Thiamin monophosphate + Orthophosphate (R00615, EC 3.6.1.-). Catalysed by ribosome biogenesis GTPase / thiamine phosphate phosphatase: rsgA.
Thiamin diphosphate => Thiamin triphosphate. Thiamin diphosphate + ADP <=> Thiamin triphosphate + AMP (R11319, EC 2.7.4.3). Catalysed by adenylate kinase: CKJ54_20565.
D-Glyceraldehyde 3-phosphate + Pyruvate => 1-Deoxy-D-xylulose 5-phosphate. Pyruvate + D-Glyceraldehyde 3-phosphate <=> 1-Deoxy-D-xylulose 5-phosphate + CO2 (R05636, EC 2.2.1.7). Catalysed by 1-deoxy-D-xylulose-5-phosphate synthase: dxs (CKJ54_15930).
[Enzyme]-cysteine + L-Cysteine => [Enzyme]-S-sulfanylcysteine. [Enzyme]-cysteine + L-Cysteine <=> [Enzyme]-S-sulfanylcysteine + L-Alanine (R07460, EC 2.8.1.7). Catalysed by cysteine desulfurase: CKJ54_17530.
